Cell cycle organisation > organelle division > mitochondrion and peroxisome division > peroxisomal fission factor (PEX11)
Daucus carota, MapMan bin assignment (PLAZA 5.0)

Identifier: 13.6.2.5
Parent bin: Cell cycle organisation > organelle division > mitochondrion and peroxisome division

Genes assigned to this bin (4):
DCAR_015997, DCAR_025167, DCAR_009585, DCAR_019511
